A KEGG organism pathway
Organism: Lysobacter firmicutimachus (Prokaryotes > Bacteria > other Gammaproteobacteria > Lysobacter)
The steps and any description are KEGG's general ones. This genome's genes are matched to them by orthology.
Only part of this genome's gene assignments is listed here.

## Reactions
- Malonyl-[acyl-carrier protein] => Malonyl-[acp] methyl ester. S-Adenosyl-L-methionine + Malonyl-[acyl-carrier protein] <=> S-Adenosyl-L-homocysteine + Malonyl-[acp] methyl ester (R09543, EC 2.1.1.197). Catalysed by malonyl-CoA O-methyltransferase: bioC (ABU614_05420).
- Malonyl-[acp] methyl ester => 3-Ketoglutaryl-[acp] methyl ester. Malonyl-[acp] methyl ester + Malonyl-[acyl-carrier protein] <=> 3-Ketoglutaryl-[acp] methyl ester + CO2 + Acyl-carrier protein (R10115, EC 2.3.1.179). Catalysed by 3-oxoacyl-[acyl-carrier-protein] synthase II: fabF (ABU614_14430).
- Glutaryl-[acp] methyl ester => 3-Ketopimeloyl-[acp] methyl ester. Glutaryl-[acp] methyl ester + Malonyl-[acyl-carrier protein] <=> 3-Ketopimeloyl-[acp] methyl ester + CO2 + Acyl-carrier protein (R10119, EC 2.3.1.179). Catalysed by 3-oxoacyl-[acyl-carrier-protein] synthase II: fabF.
- Pimeloyl-[acyl-carrier protein] methyl ester => Pimeloyl-[acyl-carrier protein]. Pimeloyl-[acyl-carrier protein] methyl ester + H2O <=> Pimeloyl-[acyl-carrier protein] + Methanol (R09725, EC 3.1.1.85). Catalysed by pimeloyl-[acyl-carrier protein] methyl ester esterase: bioH (ABU614_05425).
- 8-Amino-7-oxononanoate => 7,8-Diaminononanoate. S-Adenosyl-L-methionine + 8-Amino-7-oxononanoate <=> S-Adenosyl-4-methylthio-2-oxobutanoate + 7,8-Diaminononanoate (R03231, EC 2.6.1.62). Catalysed by adenosylmethionine---8-amino-7-oxononanoate aminotransferase: bioA (ABU614_01660).
- 7,8-Diaminononanoate => Dethiobiotin. ATP + 7,8-Diaminononanoate + CO2 <=> ADP + Orthophosphate + Dethiobiotin (R03182, EC 6.3.3.3). Catalysed by dethiobiotin synthetase: bioD (ABU614_02895).
- 8-Amino-7-(carboxyamino)nonanoate => Dethiobiotin. 8-Amino-7-(carboxyamino)nonanoate + ATP <=> Dethiobiotin + ADP + Orthophosphate (R12934, EC 6.3.3.3). Catalysed by dethiobiotin synthetase: bioD.
- Biotin => Biotinyl-5'-AMP. ATP + Biotin <=> Diphosphate + Biotinyl-5'-AMP (R01074, EC 6.3.4.15). Catalysed by BirA family transcriptional regulator, biotin operon repressor / biotin---[acetyl-CoA-carboxylase] ligase: birA (ABU614_10850).
- Biotinyl-5'-AMP => Holo-[carboxylase]. Biotinyl-5'-AMP + Apo-[carboxylase] <=> AMP + Holo-[carboxylase] (R05145, EC 6.3.4.15). Catalysed by BirA family transcriptional regulator, biotin operon repressor / biotin---[acetyl-CoA-carboxylase] ligase: birA.

The pathway described above: Biotin metabolism - Lysobacter firmicutimachus
KEGG pathway lfh00780
Class: Metabolism > Metabolism of cofactors and vitamins

Biotin (vitamin H or vitamin B7) is the essential cofactor of biotin-dependent carboxylases, such as pyruvate carboxylase and acetyl-CoA carboxylase. Mammals cannot synthesize biotin, while in bacteria, fungi, and plants it is synthesized from pimelate thioester through different pathways. In E. coli and many organisms, pimelate thioester is derived from malonyl-ACP. The pathway starts with the methylation to malonyl-ACP methyl ester, followed by the fatty acid chain elongation cycle to form pimeloyl-ACP methyl ester, which is then demethylated to form pimeloyl-ACP. Pimeloyl-ACP is converted to biotin through the final four steps in the biotin bicyclic ring assembly, which are conserved among biotin-producing organisms. In B. subtilis, biotin is derived from pimeloyl-ACP formed by oxidative cleavage of long-chain acyl-ACPs. Some bacteria synthesize biotin from pimeloyl-CoA derived from pimelate. Biotin is covalently attached to biotin-dependent carboxylase by biotin protein ligase, also known as holocarboxylase synthase in mammals, to form an active holocarboxylase. After degradation of the biotinylated carboxylase into biocytin, it is further degraded by biotinidase to release free biotin, which is recycled in holocarboxylase synthesis. Biotin is catabolized by beta-oxidation of the valeric acid side chain or oxidation of sulfur in the heterocyclic ring.
